Ergot alkaloid biosynthesis in Aspergillus glaucus CBS 516.65

Class: Alkaloid biosynthesis. Proteins placed by automatic annotation (unreviewed entries).

Other members. Genes: ASPGLDRAFT_180863 (A0A1L9V6K5)
